Methionine Metabolism in Ileibacterium massiliense Marseille P3115
Subsystem of EMBL GEMs Ileibacterium massiliense Marseille P3115, a genome-scale metabolic model of Ileibacterium massiliense Marseille P3115. It holds 11 reactions and 5 genes.
The model file names no subsystems; reactions are grouped by the subsystem or pathway that their identifiers have in BiGG, VMH, KEGG or MetaCyc, so a group may be only a fragment of its pathway.

- S-Adenosyl-L-homocysteine + H2O <=> Adenosine + L-Homocysteine in the cytosol. Adenosylhomocysteinase (EC 3.3.1.1), no gene assigned.
- 5-Methyltetrahydrofolate + L-Homocysteine => L-Methionine + 5,6,7,8-Tetrahydrofolate in the cytosol. METS (EC 2.1.1.13), no gene assigned.
- ATP + H2O + L-Methionine => S-Adenosyl-L-methionine + Phosphate + Diphosphate in the cytosol. Methionine adenosyltransferase (EC 2.5.1.6), encoded by WP_071132549.1 or WP_071133059.1.
- S-Adenosyl-L-methionine + Cytosine <=> S-Adenosyl-L-homocysteine + H+ + 5-Methylcytosine in the cytosol. Cytosine 5 methyltransferase (EC 2.1.1.37), no gene assigned.
- S-Adenosyl-L-homocysteine + H2O => Adenine + S-Ribosyl-L-homocysteine in the cytosol. S-adenosylhomocysteine nucleosidase (EC 3.2.2.9), encoded by WP_071132879.1.
- S-Ribosyl-L-homocysteine => 4,5-dihydroxy-2,3-pentanedione + L-Homocysteine in the cytosol. S-ribosylhomocysteine cleavage enzyme (EC 4.4.1.21), encoded by WP_071132878.1.
- 4,5-dihydroxy-2,3-pentanedione => H2O + 4-hydroxy-5-methyl-3(2H)-furanone in the cytosol. 4,5-dihydroxy-2,3-pentanedione cyclization (spontaneous), spontaneous (no gene).
- Hydrogen peroxide + L-Methionine => H2O + L-Methionine Sulfoxide in the cytosol. Methionine oxidation (spontaneous), spontaneous (no gene).
- L-Methionine Sulfoxide + Reduced thioredoxin => H2O + L-Methionine + Oxidized thioredoxin in the cytosol. L-methionine-S-oxide reductase (EC 1.8.4.14), encoded by WP_071132805.1.
- Hydrogen peroxide + L-Methionine => H2O + L-methionine-R-sulfoxide in the cytosol. Methionine oxidation 2 (spontaneous), spontaneous (no gene).
- L-methionine-R-sulfoxide + Reduced thioredoxin => H2O + L-Methionine + Oxidized thioredoxin in the cytosol. L-methionine-R-sulfoxide reductase (EC 1.8.4.14), encoded by WP_071132805.1.